One subsystem of EMBL GEMs Kroppenstedtia eburnea DSM 45196, a genome-scale metabolic model of Kroppenstedtia eburnea DSM 45196: 19 reactions and 13 genes.
The model file names no subsystems; reactions are grouped by the subsystem or pathway that their identifiers have in BiGG, VMH, KEGG or MetaCyc, so a group may be only a fragment of its pathway.

1. Adenosylhomocysteinase, EC 3.3.1.1
   S-Adenosyl-L-homocysteine + H2O ⇌ Adenosine + L-Homocysteine  (cytosol)
   Genes: WP_076523357.1

2. Methionine synthase, EC 2.1.1.13
   5-Methyltetrahydrofolate + L-Homocysteine → H+ + L-Methionine + 5,6,7,8-Tetrahydrofolate  (cytosol)
   Genes: WP_076526129.1

3. Methionine adenosyltransferase, EC 2.5.1.6
   ATP + H2O + L-Methionine → S-Adenosyl-L-methionine + Phosphate + Diphosphate  (cytosol)
   Genes: WP_009710402.1

4. Methionine g lyase, EC 4.4.1.11
   H2O + L-Methionine → 2-Oxobutanoate + Ammonium + Methanethiol  (cytosol)
   Genes: WP_076523008.1

5. Methionine oxidation (spontaneous)
   Hydrogen peroxide + L-Methionine → H2O + L-Methionine Sulfoxide  (cytosol)
   Genes: none (spontaneous)

6. L-methionine-S-oxide reductase, EC 1.8.4.14
   L-Methionine Sulfoxide + Reduced thioredoxin → H2O + L-Methionine + Oxidized thioredoxin  (cytosol)
   Genes: WP_040388465.1 or WP_076526366.1

7. Methionine oxidation 2 (spontaneous)
   Hydrogen peroxide + L-Methionine → H2O + L-methionine-R-sulfoxide  (cytosol)
   Genes: none (spontaneous)

8. L-methionine-R-sulfoxide reductase, EC 1.8.4.14
   L-methionine-R-sulfoxide + Reduced thioredoxin → H2O + L-Methionine + Oxidized thioredoxin  (cytosol)
   Genes: WP_076526366.1

9. METS, EC 2.1.1.13
   5-Methyltetrahydrofolate + L-Homocysteine → L-Methionine + 5,6,7,8-Tetrahydrofolate  (cytosol)
   Genes: WP_076526129.1

10. S-adenosylhomocysteine nucleosidase, EC 3.2.2.9
   S-Adenosyl-L-homocysteine + H2O → Adenine + S-Ribosyl-L-homocysteine  (cytosol)
   Genes: WP_084189798.1

11. Homoserine O trans acetylase, EC 2.3.1.31
   Acetyl-CoA + L-Homoserine ⇌ CoA + O Acetyl L homoserine  (cytosol)
   Genes: WP_009709478.1 or WP_009710306.1 or WP_076524758.1

12. O acetylhomoserine  thiol  lyase, EC 2.5.1.49
   Hydrogen sulfide + O Acetyl L homoserine → Acetate + H+ + L-Homocysteine  (cytosol)
   Genes: WP_009709478.1

13. Homoserine O-succinyltransferase, EC 2.3.1.46
   L-Homoserine + Succinyl-CoA → CoA + O-Succinyl-L-homoserine  (cytosol)

14. O-succinylhomoserine lyase (L-cysteine), EC 2.5.1.48
   L-Cysteine + O-Succinyl-L-homoserine → L-Cystathionine + H+ + Succinate  (cytosol)
   Genes: WP_009709478.1 or WP_076524099.1

15. Cystathionine g lyase, EC 4.4.1.1
   L-Cystathionine + H2O → 2-Oxobutanoate + L-Cysteine + Ammonium  (cytosol)
   Genes: WP_076524099.1

16. Cystathionine b-lyase, EC 4.4.1.8
   L-Cystathionine + H2O → L-Homocysteine + Ammonium + Pyruvate  (cytosol)
   Genes: WP_009709476.1 or WP_009709477.1

17. O succinylhomoserine lyase  H2S, EC 2.5.1.-, 2.5.1.48
   Hydrogen sulfide + O-Succinyl-L-homoserine → L-Homocysteine + Succinate  (cytosol)
   Genes: WP_009709477.1

18. O-succinylhomoserine lyase (H2S), EC 2.5.1.48
   Hydrogen sulfide + O-Succinyl-L-homoserine → H+ + L-Homocysteine + Succinate  (cytosol)
   Genes: WP_009709478.1 or WP_076524099.1

19. O succinylhomoserine lyase  elimination   reversible, EC 4.2.99.9
   H2O + O-Succinyl-L-homoserine → 2-Oxobutanoate + H+ + Ammonium + Succinate  (cytosol)
   Genes: WP_009709477.1 or WP_076524099.1

Subsystem: Methionine Metabolism